Pathway: Arginine and proline metabolism - Tsukamurella sp. PLM1
KEGG pathway tsd00330
Organism: Tsukamurella sp. PLM1 (Prokaryotes > Bacteria > Actinomycetota > Tsukamurella)
Projected from a reference pathway through KEGG orthologs, so not all of it need apply to this organism.
Class: Metabolism > Amino acid metabolism

Proline biosynthesis, glutamate => proline (module M00015, complete in this genome)
1. L-Glutamate => L-Glutamyl 5-phosphate. ATP + L-Glutamate <=> ADP + L-Glutamyl 5-phosphate (R00239, EC 2.7.2.11). Catalysed by glutamate 5-kinase: proB (MTP03_16800).
2. L-Glutamyl 5-phosphate => L-Glutamate 5-semialdehyde. L-Glutamate 5-semialdehyde + Orthophosphate + NADP+ <=> L-Glutamyl 5-phosphate + NADPH + H+ (R03313, EC 1.2.1.41). Catalysed by glutamate-5-semialdehyde dehydrogenase: proA (MTP03_32530).
3. L-Glutamate 5-semialdehyde <=> (S)-1-Pyrroline-5-carboxylate. L-Glutamate 5-semialdehyde <=> (S)-1-Pyrroline-5-carboxylate + H2O (R03314). Non-enzymatic.
4. (S)-1-Pyrroline-5-carboxylate <=> L-Proline. L-Proline + NADP+ <=> (S)-1-Pyrroline-5-carboxylate + NADPH + H+ (R01251, EC 1.5.1.2). Catalysed by pyrroline-5-carboxylate reductase: proC (MTP03_05530).

GABA biosynthesis, eukaryotes, putrescine => GABA (module M00135, complete in this genome)
1. Putrescine => N-Acetylputrescine. Reaction R01156. No gene is listed for this step.
2. N-Acetylputrescine => N4-Acetylaminobutanal. N-Acetylputrescine + H2O + Oxygen <=> N4-Acetylaminobutanal + Ammonia + Hydrogen peroxide (R04025, EC 1.4.3.4). Catalysed by monoamine oxidase: MTP03_00880, MTP03_00890.
3. N4-Acetylaminobutanal => 4-Acetamidobutanoate. N4-Acetylaminobutanal + NAD+ + H2O <=> 4-Acetamidobutanoate + NADH + H+ (R05050, EC 1.2.1.3). Catalysed by aldehyde dehydrogenase (NAD+): MTP03_41680, MTP03_07050, MTP03_07180, MTP03_14530, MTP03_14610.
4. 4-Acetamidobutanoate => 4-Aminobutanoate. Reaction R01987. No gene is listed for this step.

Proline degradation, proline => glutamate (module M00970, complete in this genome)
1. L-Proline => (S)-1-Pyrroline-5-carboxylate. L-Proline + Quinone <=> (S)-1-Pyrroline-5-carboxylate + Hydroquinone (R01253, EC 1.5.5.2). Catalysed by RHH-type transcriptional regulator, proline utilization regulon repressor / proline dehydrogenase / delta 1-pyrroline-5-carboxylate dehydrogenase: MTP03_47940.
2. (S)-1-Pyrroline-5-carboxylate <=> L-Glutamate 5-semialdehyde. L-Glutamate 5-semialdehyde <=> (S)-1-Pyrroline-5-carboxylate + H2O (R03314). Non-enzymatic.
3. L-Glutamate 5-semialdehyde => L-Glutamate. L-Glutamate 5-semialdehyde + NADP+ + H2O <=> L-Glutamate + NADPH + H+ (R13148, EC 1.2.1.88). Catalysed by RHH-type transcriptional regulator, proline utilization regulon repressor / proline dehydrogenase / delta 1-pyrroline-5-carboxylate dehydrogenase: MTP03_47940.

Further reactions
* (S)-1-Pyrroline-5-carboxylate <=> L-Proline. L-Proline + NAD+ <=> (S)-1-Pyrroline-5-carboxylate + NADH + H+ (R01248, EC 1.5.1.2). Catalysed by pyrroline-5-carboxylate reductase: proC.
* 4-Guanidinobutanamide => 4-Guanidinobutanoate. 4-Guanidinobutanamide + H2O <=> 4-Guanidinobutanoate + Ammonia (R03180, EC 3.5.1.4). Catalysed by amidase: amiE_2 (MTP03_32830), amiE_1 (MTP03_04630), MTP03_06080.
* 4-Aminobutyraldehyde => 4-Aminobutanoate. 4-Aminobutyraldehyde + NADP+ + H2O <=> 4-Aminobutanoate + NADPH + H+ (R01986, EC 1.2.1.3). Catalysed by aldehyde dehydrogenase (NAD+): MTP03_41680, MTP03_07050, MTP03_07180, MTP03_14530, MTP03_14610.
* 4-Aminobutyraldehyde => 4-Aminobutanoate. 4-Aminobutyraldehyde + NAD+ + H2O <=> 4-Aminobutanoate + NADH + H+ (R02549, EC 1.2.1.3). Catalysed by aldehyde dehydrogenase (NAD+): MTP03_41680, MTP03_07050, MTP03_07180, MTP03_14530, MTP03_14610.
* Putrescine => N-Acetylputrescine. Acetyl-CoA + Putrescine <=> CoA + N-Acetylputrescine (R01154, EC 2.3.1.57). Catalysed by diamine N-acetyltransferase: MTP03_16630.
* Putrescine => 4-Aminobutyraldehyde. Putrescine + Pyruvate <=> 4-Aminobutyraldehyde + L-Alanine (R08714, EC 2.6.1.113). Catalysed by putrescine---pyruvate transaminase: MTP03_20050.
* N-Methylhydantoin <=> N-Carbamoylsarcosine. ATP + N-Methylhydantoin + 2 H2O <=> ADP + Orthophosphate + N-Carbamoylsarcosine (R03187, EC 3.5.2.14). Catalysed by N-methylhydantoinase A: MTP03_03800; N-methylhydantoinase B: MTP03_03770, MTP03_07070.
* L-Glutamate 5-semialdehyde => L-Glutamate. L-Glutamate 5-semialdehyde + NAD+ + H2O <=> L-Glutamate + NADH + H+ (R00245, EC 1.2.1.88). Catalysed by RHH-type transcriptional regulator, proline utilization regulon repressor / proline dehydrogenase / delta 1-pyrroline-5-carboxylate dehydrogenase: MTP03_47940.
* (S)-1-Pyrroline-5-carboxylate => L-Glutamate. (S)-1-Pyrroline-5-carboxylate + NAD+ + 2 H2O <=> L-Glutamate + NADH + H+ (R00707, EC 1.2.1.88). Catalysed by RHH-type transcriptional regulator, proline utilization regulon repressor / proline dehydrogenase / delta 1-pyrroline-5-carboxylate dehydrogenase: MTP03_47940.
* L-1-Pyrroline-3-hydroxy-5-carboxylate => Hydroxyproline. Hydroxyproline + NAD+ <=> L-1-Pyrroline-3-hydroxy-5-carboxylate + NADH + H+ (R03291, EC 1.5.1.2). Catalysed by pyrroline-5-carboxylate reductase: proC.
* L-1-Pyrroline-3-hydroxy-5-carboxylate => Hydroxyproline. Hydroxyproline + NADP+ <=> L-1-Pyrroline-3-hydroxy-5-carboxylate + NADPH + H+ (R03293, EC 1.5.1.2). Catalysed by pyrroline-5-carboxylate reductase: proC.
* L-4-Hydroxyglutamate semialdehyde => L-erythro-4-Hydroxyglutamate. L-erythro-4-Hydroxyglutamate + NADH + H+ <=> L-4-Hydroxyglutamate semialdehyde + NAD+ + H2O (R05051, EC 1.2.1.88). Catalysed by RHH-type transcriptional regulator, proline utilization regulon repressor / proline dehydrogenase / delta 1-pyrroline-5-carboxylate dehydrogenase: MTP03_47940.
* L-1-Pyrroline-3-hydroxy-5-carboxylate => L-erythro-4-Hydroxyglutamate. L-1-Pyrroline-3-hydroxy-5-carboxylate + NAD+ + 2 H2O <=> L-erythro-4-Hydroxyglutamate + NADH + H+ (R04444, EC 1.2.1.88). Catalysed by RHH-type transcriptional regulator, proline utilization regulon repressor / proline dehydrogenase / delta 1-pyrroline-5-carboxylate dehydrogenase: MTP03_47940.
* L-1-Pyrroline-3-hydroxy-5-carboxylate => L-erythro-4-Hydroxyglutamate. L-1-Pyrroline-3-hydroxy-5-carboxylate + NADP+ + 2 H2O <=> L-erythro-4-Hydroxyglutamate + NADPH + H+ (R04445, EC 1.2.1.88). Catalysed by RHH-type transcriptional regulator, proline utilization regulon repressor / proline dehydrogenase / delta 1-pyrroline-5-carboxylate dehydrogenase: MTP03_47940.
* D-Proline => 1-Pyrroline-2-carboxylate. D-Proline + Oxygen <=> 1-Pyrroline-2-carboxylate + Hydrogen peroxide (R02894, EC 1.4.3.3). Catalysed by D-amino-acid oxidase: MTP03_39660.
* Peptide => L-Proline. Peptide + H2O <=> L-Proline + Peptide (R00135, EC 3.4.11.5). Catalysed by proline iminopeptidase: MTP03_31040.

Other genes on the map
* speB (MTP03_16240): agmatinase [K25365; EC 3.5.3.7, 3.5.3.10]

Modules complete in this genome
* GABA biosynthesis, eukaryotes, putrescine => GABA (M00135)
* Proline biosynthesis, glutamate => proline (M00015)
* Proline degradation, proline => glutamate (M00970)
